Transport, Inner Membrane in Ensifer aridi TW10 (part 1 of 2)
Subsystem of EMBL GEMs Ensifer aridi TW10, a genome-scale metabolic model of Ensifer aridi TW10. It holds 141 reactions and 135 genes.
The model file names no subsystems; reactions are grouped by the subsystem or pathway that their identifiers have in BiGG, VMH, KEGG or MetaCyc, so a group may be only a fragment of its pathway.

1. 1,2 diacylglycerol transport via flipping (periplasm to cytoplasm, n-C16:1) (12DGR161tipp)
   1,2-Diacyl-sn-glycerol (dihexadec-9-enoyl, n-C16:1) [periplasm] -> 1,2-Diacyl-sn-glycerol (dihexadec-9-enoyl, n-C16:1) [cytosol]

2. 1,2 diacylglycerol transport via flipping (periplasm to cytoplasm, n-C18:1) (12DGR181tipp)
   1,2-Diacyl-sn-glycerol (dioctadec-11-enoyl, n-C18:1) [periplasm] -> 1,2-Diacyl-sn-glycerol (dioctadec-11-enoyl, n-C18:1) [cytosol]

3. 2DHGLCNkt tpp (2DHGLCNkt_tpp)
   H+ [periplasm] + 2-Dehydro-D-gluconate [periplasm] -> H+ [cytosol] + 2-Dehydro-D-gluconate [cytosol]

4. D Glycerate 2 phosphate phosphate antiporter periplasm (2PGt6pp)
   Phosphate [cytosol] + D-Glycerate 2-phosphate [periplasm] -> D-Glycerate 2-phosphate [cytosol] + Phosphate [periplasm]

5. 3OXOADPt LPAREN pp RPAREN (3OXOADPt_pp)
   H+ [periplasm] + 3-Oxoadipate [periplasm] <-> H+ [cytosol] + 3-Oxoadipate [cytosol]
   Genes: WP_026615318.1

6. 3 Phospho D glycerate phosphate antiporter periplasm (3PGt6pp)
   Phosphate [cytosol] + 3-Phospho-D-glycerate [periplasm] -> 3-Phospho-D-glycerate [cytosol] + Phosphate [periplasm]

7. 4-hydroxybenzoaldehyde transport in via proton symport  (periplasm) (4HBALDt2pp)
   H+ [periplasm] + 4-Hydroxybenzaldehyde [periplasm] -> H+ [cytosol] + 4-Hydroxybenzaldehyde [cytosol]

8. 4 hydroxyphenylacetate transport in via proton symport periplasm (4HOXPACt2pp)
   H+ [periplasm] + 4-Hydroxyphenylacetate [periplasm] -> H+ [cytosol] + 4-Hydroxyphenylacetate [cytosol]
   Genes: WP_026616745.1

9. 4-hydroxy-L-threonine transport (4HTHRtrpp)
   H+ [periplasm] + 4-Hydroxy-L-threonine [periplasm] <-> 4-Hydroxy-L-threonine [cytosol] + H+ [cytosol]

10. Cisaconitate transport periplasm (ACONCtupp)
   Cis-Aconitate [periplasm] -> Cis-Aconitate [cytosol]

11. Acetate reversible transport via proton symport (periplasm) (ACt2rpp)
   Acetate [periplasm] + H+ [periplasm] <-> Acetate [cytosol] + H+ [cytosol]
   Genes: WP_026615630.1

12. Adenine transport via proton symport (reversible) (periplasm) (ADEt2rpp)
   Adenine [periplasm] + H+ [periplasm] <-> Adenine [cytosol] + H+ [cytosol]
   Genes: WP_026614901.1

13. L-alanine transport via ABC system (periplasm) (ALAabcpp)
   ATP [cytosol] + H2O [cytosol] + L-Alanine [periplasm] -> ADP [cytosol] + L-Alanine [cytosol] + H+ [cytosol] + Phosphate [cytosol]
   Genes: WP_026612882.1 and WP_026618121.1 and WP_026618122.1 and WP_026618123.1 and WP_026618124.1

14. D-alanyl-D-alanine (DalaDala) transport via ABC system (periplasm) (ALAALAabcpp)
   ATP [cytosol] + H2O [cytosol] + D-Alanyl-D-alanine [periplasm] -> ADP [cytosol] + D-Alanyl-D-alanine [cytosol] + H+ [cytosol] + Phosphate [cytosol]
   Genes: WP_026613151.1 and WP_026613152.1 and WP_026613153.1 and WP_026613154.1 and WP_077068062.1

15. L-arabinose transport via proton antiport (periplasm) (ARBt3ipp)
   L-Arabinose [cytosol] + H+ [periplasm] -> H+ [cytosol] + L-Arabinose [periplasm]
   Genes: WP_026615650.1 or WP_034885250.1

16. L-asparagine reversible transport via proton symport (periplasm) (ASNt2rpp)
   L-Asparagine [periplasm] + H+ [periplasm] <-> L-Asparagine [cytosol] + H+ [cytosol]
   Genes: WP_026614093.1

17. L-aspartate transport via ABC system (periplasm) (ASPabcpp), EC 3.6.3.21
   ATP [cytosol] + H2O [cytosol] + L-Aspartate [periplasm] -> ADP [cytosol] + L-Aspartate [cytosol] + H+ [cytosol] + Phosphate [cytosol]
   Genes: WP_026614284.1 and WP_026614285.1 and WP_026614286.1 and WP_026614287.1

18. Aspartate transport via proton symport (2 H) (periplasm) (ASPt2_2pp)
   L-Aspartate [periplasm] + 2 H+ [periplasm] -> L-Aspartate [cytosol] + 2 H+ [cytosol]
   Genes: WP_026615630.1

19. Butyrate transport via proton symport, reversible (periplasm) (BUTt2rpp)
   Butyrate (n-C4:0) [periplasm] + H+ [periplasm] <-> Butyrate (n-C4:0) [cytosol] + H+ [cytosol]

20. Benzaldehyde transport in via proton symport (periplasm) (BZALt2pp)
   H+ [periplasm] + Benzaldehyde [periplasm] -> H+ [cytosol] + Benzaldehyde [cytosol]

21. Benzoate transport in via proton symport (periplasm) (BZt1pp)
   H+ [periplasm] + Benzoate [periplasm] -> H+ [cytosol] + Benzoate [cytosol]
   Genes: WP_026615630.1

22. Catechol transport via diffusion   periplasm (CATECHOLtpp)
   Catechol [periplasm] <-> Catechol [cytosol]

23. L-Cysteinylglycine (Cys-Gly) transport via ABC system (periplasm) (CGLYabcpp)
   ATP [cytosol] + H2O [cytosol] + Cys-Gly [periplasm] -> ADP [cytosol] + Cys-Gly [cytosol] + H+ [cytosol] + Phosphate [cytosol]
   Genes: WP_026613151.1 and WP_026613152.1 and WP_026613153.1 and WP_026613154.1 and WP_077068062.1

24. Choline transport via ABC system (periplasm) (CHLabcpp)
   ATP [cytosol] + H2O [cytosol] + Choline [periplasm] -> ADP [cytosol] + Choline [cytosol] + H+ [cytosol] + Phosphate [cytosol]
   Genes: WP_026614936.1 and WP_026614937.1 and WP_026614938.1 and WP_026614939.1

25. CO2 transporter via diffusion (periplasm) (CO2tpp)
   CO2 [periplasm] <-> CO2 [cytosol]
   Genes: none (spontaneous)

26. L-carnitine transport via ABC system (periplasm) (CRNabcpp)
   ATP [cytosol] + H2O [cytosol] + L-Carnitine [periplasm] -> ADP [cytosol] + L-Carnitine [cytosol] + H+ [cytosol] + Phosphate [cytosol]
   Genes: WP_026614373.1 and WP_026614374.1 and WP_051440468.1

27. L-carnitine outward transport (H+ antiport) (CRNt2rpp)
   L-Carnitine [periplasm] + H+ [periplasm] <-> L-Carnitine [cytosol] + H+ [cytosol]
   Genes: WP_026615318.1 or WP_026617419.1

28. D-carnitine transport via ABC system (periplasm) (CRNDabcpp)
   ATP [cytosol] + H2O [cytosol] + D-Carnitine [periplasm] -> ADP [cytosol] + D-Carnitine [cytosol] + H+ [cytosol] + Phosphate [cytosol]
   Genes: WP_026614373.1 and WP_026614374.1 and WP_051440468.1

29. D-carnitine outward transport (H+ antiport) (CRNDt2rpp)
   D-Carnitine [periplasm] + H+ [periplasm] <-> D-Carnitine [cytosol] + H+ [cytosol]
   Genes: WP_026615318.1 or WP_026617419.1

30. Chromate transport via ABC system (periplasm) (CRO4abcpp)
   ATP [cytosol] + H2O [cytosol] + Chromate [periplasm] -> ADP [cytosol] + H+ [cytosol] + Phosphate [cytosol] + Chromate [cytosol]
   Genes: WP_026616576.1 and WP_026616577.1 and WP_026616578.1 and WP_026616579.1

31. Crotonobetaine transport via ABC system (periplasm) (CTBTabcpp)
   ATP [cytosol] + H2O [cytosol] + Crotonobetaine [periplasm] -> ADP [cytosol] + Crotonobetaine [cytosol] + H+ [cytosol] + Phosphate [cytosol]
   Genes: WP_026614373.1 and WP_026614374.1 and WP_051440468.1

32. Cronobetaine outward transport (H+ antiport) (CTBTt2rpp)
   Crotonobetaine [periplasm] + H+ [periplasm] <-> Crotonobetaine [cytosol] + H+ [cytosol]
   Genes: WP_026615318.1 or WP_026617419.1

33. D-alanine transport in via proton symport (periplasm) (DALAt2pp)
   D-Alanine [periplasm] + H+ [periplasm] -> D-Alanine [cytosol] + H+ [cytosol]

34. D-arabinose transport via proton antiport (periplasm) (DARBt3ipp)
   H+ [periplasm] + D Arabinose [cytosol] -> H+ [cytosol] + D Arabinose [periplasm]
   Genes: WP_026615034.1 or WP_026615650.1 or WP_034885250.1

35. Deoxy D ribose transport via proton symport periplasm (DRIBtpp)
   H+ [periplasm] + Deoxyribose [periplasm] <-> H+ [cytosol] + Deoxyribose [cytosol]

36. 1-deoxy-d-xyluose transport (DXYLUDtpp)
   H+ [periplasm] + 1-deoxy-D-xylulose [periplasm] -> 1-deoxy-D-xylulose [cytosol] + H+ [cytosol]

37. Ethanol reversible transport via diffusion (periplasm) (ETOHtrpp)
   Ethanol [periplasm] <-> Ethanol [cytosol]
   Genes: none (spontaneous)

38. Fatty-acid--CoA ligase (isobutanoate transport via vectoral Co-A coupling) (FACOAL40It2pp)
   ATP [cytosol] + CoA [cytosol] + H+ [periplasm] + Isobutyrate [periplasm] -> AMP [cytosol] + H+ [cytosol] + Diphosphate [cytosol] + Isobutyryl-CoA [cytosol]
   Genes: WP_026614574.1

39. Fatty-acid--CoA ligase (butanoate transport via vectoral Co-A coupling) (FACOAL40t2pp)
   ATP [cytosol] + CoA [cytosol] + Butyrate (n-C4:0) [periplasm] + H+ [periplasm] -> AMP [cytosol] + Butanoyl-CoA [cytosol] + H+ [cytosol] + Diphosphate [cytosol]
   Genes: WP_026614574.1

40. Fatty-acid--CoA ligase (isovalerate transport via vectoral Co-A coupling) (FACOAL50It2pp)
   ATP [cytosol] + CoA [cytosol] + H+ [periplasm] + 3-Methylbutanoic acid [periplasm] -> AMP [cytosol] + H+ [cytosol] + Diphosphate [cytosol] + Isovaleryl-CoA [cytosol]
   Genes: WP_026614574.1

41. Formamide transport (FOAMtrpp)
   Formamide [cytosol] <-> Formamide [periplasm]

42. Fumarate transport via proton symport (2 H) (periplasm) (FUMt2_2pp)
   Fumarate [periplasm] + 2 H+ [periplasm] -> Fumarate [cytosol] + 2 H+ [cytosol]
   Genes: WP_026615630.1

43. Sn-glycerol-3-phosphocholine transport via ABC system (periplasm) (G3PCabcpp)
   ATP [cytosol] + H2O [cytosol] + Sn-Glycero-3-phosphocholine [periplasm] -> ADP [cytosol] + Sn-Glycero-3-phosphocholine [cytosol] + H+ [cytosol] + Phosphate [cytosol]
   Genes: (WP_026613527.1 and WP_026613529.1 and WP_026614583.1 and WP_051440426.1) or (WP_026613527.1 and WP_026613529.1 and WP_026618199.1 and WP_051440426.1) or (WP_026613527.1 and WP_026614583.1 and WP_026614710.1 and WP_051440426.1) or (WP_026613527.1 and WP_026614583.1 and WP_051440426.1 and WP_051440513.1)

44. Sn-glycerol-3-phosphoethanolamine transport via ABC system (periplasm) (G3PEabcpp)
   ATP [cytosol] + H2O [cytosol] + Sn-Glycero-3-phosphoethanolamine [periplasm] -> ADP [cytosol] + Sn-Glycero-3-phosphoethanolamine [cytosol] + H+ [cytosol] + Phosphate [cytosol]
   Genes: (WP_026613527.1 and WP_026613529.1 and WP_026614583.1 and WP_051440426.1) or (WP_026613527.1 and WP_026613529.1 and WP_026618199.1 and WP_051440426.1) or (WP_026613527.1 and WP_026614583.1 and WP_026614710.1 and WP_051440426.1) or (WP_026613527.1 and WP_026614583.1 and WP_051440426.1 and WP_051440513.1)

45. Sn-glycerol-3-phosphoglycerol transport via ABC system (periplasm) (G3PGabcpp)
   ATP [cytosol] + H2O [cytosol] + Glycerophosphoglycerol [periplasm] -> ADP [cytosol] + Glycerophosphoglycerol [cytosol] + H+ [cytosol] + Phosphate [cytosol]
   Genes: (WP_026613527.1 and WP_026613529.1 and WP_026614583.1 and WP_051440426.1) or (WP_026613527.1 and WP_026613529.1 and WP_026618199.1 and WP_051440426.1) or (WP_026613527.1 and WP_026614583.1 and WP_026614710.1 and WP_051440426.1) or (WP_026613527.1 and WP_026614583.1 and WP_051440426.1 and WP_051440513.1)

46. Sn-glycerol-3-phosphoethanolamine transport via ABC system (periplasm) (G3PIabcpp)
   ATP [cytosol] + H2O [cytosol] + Sn-Glycero-3-phospho-1-inositol [periplasm] -> ADP [cytosol] + Sn-Glycero-3-phospho-1-inositol [cytosol] + H+ [cytosol] + Phosphate [cytosol]
   Genes: (WP_026613527.1 and WP_026613529.1 and WP_026614583.1 and WP_051440426.1) or (WP_026613527.1 and WP_026613529.1 and WP_026618199.1 and WP_051440426.1) or (WP_026613527.1 and WP_026614583.1 and WP_026614710.1 and WP_051440426.1) or (WP_026613527.1 and WP_026614583.1 and WP_051440426.1 and WP_051440513.1)

47. Sn-glycerol-3-phosphoserine transport via ABC system (periplasm) (G3PSabcpp)
   ATP [cytosol] + H2O [cytosol] + Glycerophosphoserine [periplasm] -> ADP [cytosol] + Glycerophosphoserine [cytosol] + H+ [cytosol] + Phosphate [cytosol]
   Genes: (WP_026613527.1 and WP_026613529.1 and WP_026614583.1 and WP_051440426.1) or (WP_026613527.1 and WP_026613529.1 and WP_026618199.1 and WP_051440426.1) or (WP_026613527.1 and WP_026614583.1 and WP_026614710.1 and WP_051440426.1) or (WP_026613527.1 and WP_026614583.1 and WP_051440426.1 and WP_051440513.1)

48. D-galactose transport via ABC system (periplasm) (GALabcpp), EC 3.6.3.17
   ATP [cytosol] + H2O [cytosol] + D-Galactose [periplasm] -> ADP [cytosol] + D-Galactose [cytosol] + H+ [cytosol] + Phosphate [cytosol]
   Genes: (WP_026613251.1 and WP_026616523.1 and WP_026616524.1) or (WP_026616522.1 and WP_026616523.1 and WP_026616524.1) or (WP_026613370.1 and WP_026615079.1 and WP_026615081.1 and WP_026615082.1) or (WP_026615079.1 and WP_026615080.1 and WP_026615081.1 and WP_026615082.1)

49. D-galactose transport in via proton symport (periplasm) (GALt2pp)
   D-Galactose [periplasm] + H+ [periplasm] -> D-Galactose [cytosol] + H+ [cytosol]
   Genes: WP_026613054.1

50. D-galacturonate transport via proton symport, reversible (periplasm) (GALURt2rpp)
   D-Galacturonate [periplasm] + H+ [periplasm] <-> D-Galacturonate [cytosol] + H+ [cytosol]

51. D-glucose transport via ABC system (periplasm) (GLCabcpp), EC 3.6.3.17
   ATP [cytosol] + H2O [cytosol] + D-Glucose [periplasm] -> ADP [cytosol] + D-Glucose [cytosol] + H+ [cytosol] + Phosphate [cytosol]
   Genes: (WP_026613251.1 and WP_026616523.1 and WP_026616524.1) or (WP_026616522.1 and WP_026616523.1 and WP_026616524.1) or (WP_026615328.1 and WP_026615329.1 and WP_026615330.1 and WP_026616587.1)

52. D-glucose transport in via proton symport (periplasm) (GLCt2pp)
   D-Glucose [periplasm] + H+ [periplasm] -> D-Glucose [cytosol] + H+ [cytosol]
   Genes: WP_026613054.1

53. L-glutamate transport via ABC system (periplasm) (GLUabcpp), EC 3.6.3.21
   ATP [cytosol] + H2O [cytosol] + L-Glutamate [periplasm] -> ADP [cytosol] + L-Glutamate [cytosol] + H+ [cytosol] + Phosphate [cytosol]
   Genes: WP_026614284.1 and WP_026614285.1 and WP_026614286.1 and WP_026614287.1

54. Glycine betaine transport via ABC system (periplasm) (GLYBabcpp)
   ATP [cytosol] + H2O [cytosol] + Glycine betaine [periplasm] -> ADP [cytosol] + Glycine betaine [cytosol] + H+ [cytosol] + Phosphate [cytosol]
   Genes: (WP_026614938.1 and WP_026614939.1) or (WP_026617987.1 and WP_026617988.1 and WP_026617989.1) or (WP_026614936.1 and WP_026614937.1 and WP_026614938.1 and WP_026614939.1)

55. Glycine betaine transport via proton symport (periplasm) (GLYBt2pp)
   Glycine betaine [periplasm] + H+ [periplasm] -> Glycine betaine [cytosol] + H+ [cytosol]
   Genes: WP_026615318.1 or WP_026617419.1

56. Sn-Glycerol 2-phosphate transport via ABC system (periplasm) (GLYC2Pabcpp)
   ATP [cytosol] + H2O [cytosol] + Glycerol 2-phosphate [periplasm] -> ADP [cytosol] + Glycerol 2-phosphate [cytosol] + H+ [cytosol] + Phosphate [cytosol]
   Genes: (WP_026613527.1 and WP_026613529.1 and WP_026614583.1 and WP_051440426.1) or (WP_026613527.1 and WP_026613529.1 and WP_026618199.1 and WP_051440426.1)

57. Sn-Glycerol 3-phosphate transport via ABC system (periplasm) (GLYC3Pabcpp), EC 3.6.3.20
   ATP [cytosol] + H2O [cytosol] + Glycerol 3-phosphate [periplasm] -> ADP [cytosol] + Glycerol 3-phosphate [cytosol] + H+ [cytosol] + Phosphate [cytosol]
   Genes: (WP_026613527.1 and WP_026613529.1 and WP_026614583.1 and WP_051440426.1) or (WP_026613527.1 and WP_026613529.1 and WP_026618199.1 and WP_051440426.1) or (WP_026613527.1 and WP_026614583.1 and WP_026614710.1 and WP_051440426.1) or (WP_026613527.1 and WP_026614583.1 and WP_051440426.1 and WP_051440513.1)

58. Glycerol transport via channel (periplasm) (GLYCtpp)
   Glycerol [cytosol] <-> Glycerol [periplasm]
   Genes: WP_026612696.1 (can also be spontaneous)

59. H2O transport via diffusion (periplasm) (H2Otpp)
   H2O [periplasm] <-> H2O [cytosol]
   Genes: WP_026617775.1 (can also be spontaneous)

60. Hexanoate transport via proton symport, reversible (periplasm) (HEXt2rpp)
   H+ [periplasm] + Hexanoate (n-C6:0) [periplasm] <-> H+ [cytosol] + Hexanoate (n-C6:0) [cytosol]

61. L-histidine transport via ABC system (periplasm) (HISabcpp), EC 3.6.3.21
   ATP [cytosol] + H2O [cytosol] + L-Histidine [periplasm] -> ADP [cytosol] + H+ [cytosol] + L-Histidine [cytosol] + Phosphate [cytosol]
   Genes: (WP_026614834.1 and WP_026615380.1) or (WP_026614284.1 and WP_026614285.1 and WP_026614286.1 and WP_026614287.1)

62. H+/K+ gastric/non-gastric P-ATPase and ABC ATPase (periplasm) (HKtpp), EC 3.6.3.12
   ATP [cytosol] + H2O [cytosol] + Potassium [periplasm] -> ADP [cytosol] + Potassium [cytosol] + Phosphate [cytosol] + H+ [periplasm]
   Genes: WP_026613360.1 and WP_026613361.1 and WP_026613362.1

63. ICITt kt (ICITt_kt)
   H+ [periplasm] + Isocitrate [periplasm] <-> H+ [cytosol] + Isocitrate [cytosol]

64. L-isoleucine transport via ABC system (periplasm) (ILEabcpp)
   ATP [cytosol] + H2O [cytosol] + L-Isoleucine [periplasm] -> ADP [cytosol] + H+ [cytosol] + L-Isoleucine [cytosol] + Phosphate [cytosol]
   Genes: (WP_026614284.1 and WP_026614285.1 and WP_026614286.1 and WP_026614287.1) or (WP_026612882.1 and WP_026618121.1 and WP_026618122.1 and WP_026618123.1 and WP_026618124.1) or (WP_026615578.1 and WP_026615579.1 and WP_026617225.1 and WP_026617226.1 and WP_026617227.1)

65. KDO(2)-lipid IV A transport via ABC system (periplasm) (K2L4Aabcpp)
   ATP [cytosol] + H2O [cytosol] + KDO(2)-lipid IV(A) [cytosol] -> ADP [cytosol] + H+ [cytosol] + Phosphate [cytosol] + KDO(2)-lipid IV(A) [periplasm]
   Genes: WP_026612656.1 or WP_026613672.1

66. Lactose transport via proton aniport (periplasm) (LCTSt3ipp)
   Lactose [cytosol] + H+ [periplasm] -> H+ [cytosol] + Lactose [periplasm]
   Genes: WP_026615650.1 or WP_034885250.1

67. L-leucine transport via ABC system (periplasm) (LEUabcpp)
   ATP [cytosol] + H2O [cytosol] + L-Leucine [periplasm] -> ADP [cytosol] + H+ [cytosol] + L-Leucine [cytosol] + Phosphate [cytosol]
   Genes: (WP_026614284.1 and WP_026614285.1 and WP_026614286.1 and WP_026614287.1) or (WP_026618121.1 and WP_026618122.1 and WP_026618123.1 and WP_026618124.1) or (WP_026612882.1 and WP_026618121.1 and WP_026618122.1 and WP_026618123.1 and WP_026618124.1) or (WP_026615578.1 and WP_026615579.1 and WP_026617225.1 and WP_026617226.1 and WP_026617227.1)

68. D-Malate transport via proton symport (2 H) (periplasm) (MALDt2_2pp)
   2 H+ [periplasm] + D-Malate [periplasm] -> 2 H+ [cytosol] + D-Malate [cytosol]
   Genes: WP_026615630.1

69. Malate transport via proton symport (2 H) (periplasm) (MALt2_2pp)
   2 H+ [periplasm] + L-Malate [periplasm] -> 2 H+ [cytosol] + L-Malate [cytosol]
   Genes: WP_026615630.1

70. Methanol reversible transport via diffusion (periplasm) (MEOHtrpp)
   Methanol [periplasm] <-> Methanol [cytosol]
   Genes: none (spontaneous)

71. L-methionine transport via ABC system (periplasm) (METabcpp)
   ATP [cytosol] + H2O [cytosol] + L-Methionine [periplasm] -> ADP [cytosol] + H+ [cytosol] + L-Methionine [cytosol] + Phosphate [cytosol]
   Genes: (WP_026616151.1 and WP_026616152.1) or (WP_026616151.1 and WP_026616152.1 and WP_026616153.1) or (WP_026614284.1 and WP_026614285.1 and WP_026614286.1 and WP_026614287.1)

72. Methanesulfonate transport via ABC system (periplasm) (MSO3abcpp)
   ATP [cytosol] + H2O [cytosol] + Methanesulfonate [periplasm] -> ADP [cytosol] + H+ [cytosol] + Methanesulfonate [cytosol] + Phosphate [cytosol]
   Genes: (WP_026613393.1 and WP_026613394.1 and WP_026614997.1) or (WP_026613394.1 and WP_026614997.1 and WP_026614999.1) or (WP_026614997.1 and WP_026614999.1 and WP_026618099.1)

73. Nitrate transport via ABC system (periplasm) (NO3abcpp), EC 3.6.3.26
   ATP [cytosol] + H2O [cytosol] + Nitrate [periplasm] -> ADP [cytosol] + H+ [cytosol] + Nitrate [cytosol] + Phosphate [cytosol]
   Genes: WP_026612934.1 and WP_026612936.1

74. Nitrate transport in via proton symport (periplasm) (NO3t2pp)
   H+ [periplasm] + Nitrate [periplasm] -> H+ [cytosol] + Nitrate [cytosol]
   Genes: WP_026614794.1

75. Oxaloacetate transport via proton symport 2 H  periplasm (OAAt2_2pp)
   2 H+ [periplasm] + Oxaloacetate [periplasm] -> 2 H+ [cytosol] + Oxaloacetate [cytosol]
   Genes: WP_026615630.1 or WP_026615811.1

76. Orotate transport via proton symport (2 H) (periplasm) (OROTt2_2pp)
   2 H+ [periplasm] + Orotate [periplasm] -> 2 H+ [cytosol] + Orotate [cytosol]
   Genes: WP_026615630.1